UDP-alpha-D-glucuronate biosynthesis in Heligmosomoides polygyrus

Class: Nucleotide-sugar biosynthesis. Proteins placed by automatic annotation (unreviewed entries).

Sub-pathway: UDP-alpha-D-glucuronate from UDP-alpha-D-glucose
Step 1 of 1: UDP-glucose 6-dehydrogenase (EC 1.1.1.22). Genes: A0A3P8BV36
  UDP-alpha-D-glucose + 2 NAD(+) + H2O = UDP-alpha-D-glucuronate + 2 NADH + 3 H(+) [RHEA:23596]
